L-methionine biosynthesis via de novo pathway in Dokdonia donghaensis DSW-1

Class: Amino-acid biosynthesis. Proteins placed by automatic annotation (unreviewed entries).

Sub-pathway: L-homoserine from L-aspartate
Step 1 of 3: aspartate kinase (EC 2.7.2.4). Genes: NV36_10630 (A0A0A2GVI1), NV36_07880 (A0A0A2GWS1)
  L-aspartate + ATP = 4-phospho-L-aspartate + ADP [RHEA:23776]
Step 1 of 3: aspartate kinase (EC 2.7.2.4); homoserine dehydrogenase (EC 1.1.1.3). Genes: NV36_01065 (A0A0A2GYP8)
  L-aspartate + ATP = 4-phospho-L-aspartate + ADP [RHEA:23776]
  L-homoserine + NAD(+) = L-aspartate 4-semialdehyde + NADH + H(+) [RHEA:15757]
  L-homoserine + NADP(+) = L-aspartate 4-semialdehyde + NADPH + H(+) [RHEA:15761]
Step 2 of 3: aspartate-semialdehyde dehydrogenase (EC 1.2.1.11). Genes: asd (NV36_09480, A0A0A2H318)
  L-aspartate 4-semialdehyde + phosphate + NADP(+) = 4-phospho-L-aspartate + NADPH + H(+) [RHEA:24284]
Step 3 of 3: homoserine dehydrogenase (EC 1.1.1.3). Genes: NV36_06780 (A0A0A2GTH0)
  L-homoserine + NAD(+) = L-aspartate 4-semialdehyde + NADH + H(+) [RHEA:15757]
  L-homoserine + NADP(+) = L-aspartate 4-semialdehyde + NADPH + H(+) [RHEA:15761]

Sub-pathway: L-methionine from L-homocysteine (MetH route)
Step 1 of 1: methionine synthase (EC 2.1.1.13). Genes: NV36_06765 (A0A0A2GW77)
  (6S)-5-methyl-5,6,7,8-tetrahydrofolate + L-homocysteine = (6S)-5,6,7,8-tetrahydrofolate + L-methionine [RHEA:11172]
